MapMan bin: Amino acid metabolism > degradation > aromatic amino acid
Species: Trochodendron aralioides
Database: MapMan bin assignment (PLAZA 5.0)
Identifier: 4.2.8
Parent bin: Amino acid metabolism > degradation
Child terms with annotated genes: Amino acid metabolism > degradation > aromatic amino acid > aromatic-amino-acid aminotransferase (3); Amino acid metabolism > degradation > aromatic amino acid > aromatic amino acid decarboxylase (5); Amino acid metabolism > degradation > aromatic amino acid > tyrosine (10)

Amino acid metabolism > degradation > aromatic amino acid > aromatic-amino-acid aminotransferase (3):
TAR625G1470, TAR383G0533, TAR626G0416

Amino acid metabolism > degradation > aromatic amino acid > aromatic amino acid decarboxylase (5):
TAR365G0868, TAR626G1928, TAR627G0824, TAR629G0150, TAR629G3513

Amino acid metabolism > degradation > aromatic amino acid > tyrosine (10):
TAR376G0291, TAR626G0287, TAR436G0001, TAR627G0701, TAR724G0004, TAR636G1031, TAR624G0248, TAR629G2783, TAR629G3393, TAR628G0385
